L-proline biosynthesis in Flavobacterium succinicans

Class: Amino-acid biosynthesis. Proteins placed by automatic annotation (unreviewed entries).

Sub-pathway: L-glutamate 5-semialdehyde from L-glutamate
Step 1 of 2: glutamate 5-kinase (EC 2.7.2.11). Genes: proB (SAMN05444143_107166, A0A1I4WXU3)
  L-glutamate + ATP = L-glutamyl 5-phosphate + ADP [RHEA:14877]
Step 2 of 2: glutamate-5-semialdehyde dehydrogenase (EC 1.2.1.41). Genes: proA (SAMN05444143_107167, A0A1I4WXW4)
  L-glutamate 5-semialdehyde + phosphate + NADP(+) = L-glutamyl 5-phosphate + NADPH + H(+) [RHEA:19541]

Sub-pathway: L-proline from L-glutamate 5-semialdehyde
Step 1 of 1: pyrroline-5-carboxylate reductase (EC 1.5.1.2). Genes: proC (FLB_20160, A0A199XPS0), proC (SAMN05444143_101271, A0A1I4RAF1)
  L-proline + NAD(+) = (S)-1-pyrroline-5-carboxylate + NADH + 2 H(+) [RHEA:14105]
  L-proline + NADP(+) = (S)-1-pyrroline-5-carboxylate + NADPH + 2 H(+) [RHEA:14109]

Not placed at a step:
Other members. Genes: rocD (FLB_13520, A0A199XSF9), SAMN05444143_102226 (A0A1I4TQ69)
